FMN biosynthesis in Mycobacterium shigaense

Class: Cofactor biosynthesis. Proteins placed by automatic annotation (unreviewed entries).

Sub-pathway: FMN from riboflavin (ATP route)
Step 1 of 1: riboflavin kinase (EC 2.7.1.26); FAD synthase (EC 2.7.7.2). Genes: ribF (MSG_01743, A0A1Z4EG25)
  riboflavin + ATP = FMN + ADP + H(+) [RHEA:14357]
  FMN + ATP + H(+) = FAD + diphosphate [RHEA:17237]
